Pyruvate metabolism in Desulfovibrio fairfieldensis CCUG 45958
Subsystem of EMBL GEMs Desulfovibrio fairfieldensis CCUG 45958, a genome-scale metabolic model of Desulfovibrio fairfieldensis CCUG 45958. It holds 10 reactions and 10 genes.
The model file names no subsystems; reactions are grouped by the subsystem or pathway that their identifiers have in BiGG, VMH, KEGG or MetaCyc, so a group may be only a fragment of its pathway.

reaction | equation | compartment | EC | gene rule | PMID
ACKr: Acetate kinase | Acetate + ATP ⇌ Acetyl phosphate + ADP | cytosol | 2.7.2.15 | WP_062254617.1 | -
PTAr: Phosphotransacetylase | Acetyl-CoA + Phosphate ⇌ Acetyl phosphate + CoA | cytosol | 2.3.1.8 | WP_008682320.1 | -
ACS: Acetyl-CoA synthetase | Acetate + ATP + CoA → Acetyl-CoA + AMP + Diphosphate | cytosol | 6.2.1.1 | WP_062253085.1 | -
ACALD: Acetaldehyde dehydrogenase (acetylating) | Acetaldehyde + CoA + NAD+ ⇌ Acetyl-CoA + H+ + NADH | cytosol | 1.2.1.10 | WP_062251720.1 or WP_062251764.1 | -
ADHEr: Acetaldehyde dehydrogenase | Acetyl-CoA + 2 H+ + 2 NADH → CoA + Ethanol + 2 NAD+ | cytosol | - | WP_062251764.1 | -
ALCD2x: Alcohol dehydrogenase (ethanol) | Ethanol + NAD+ ⇌ Acetaldehyde + H+ + NADH | cytosol | 1.1.1.71 | WP_008685294.1 or WP_062251764.1 or WP_062254457.1 | -
ALCD2ir: Alcohol dehydrogenase  reverse rxn  acetaldehyde   ethanol | Acetaldehyde + H+ + NADH → Ethanol + NAD+ | cytosol | 1.1.1.71 | WP_062251764.1 or WP_062254457.1 | -
LALDO: D-Lactaldehyde NAD+ oxidoreductase (glutathione-formylating) | Reduced glutathione + D-Lactaldehyde + NAD+ ⇌ H+ + (R)-S-Lactoylglutathione + NADH | cytosol | - | WP_062253235.1 | -
PFL: Pyruvate formate lyase | CoA + Pyruvate → Acetyl-CoA + Formate | cytosol | 2.3.1.54 | WP_062251309.1 and WP_062251310.1 | -
POR5: Pyruvate synthase | CoA + 2 Flavodoxin semi oxidized + Pyruvate → Acetyl-CoA + CO2 + 2 Flavodoxin reduced + H+ | cytosol | - | - | -

Genes: WP_062251720.1, WP_062251764.1, WP_062254617.1, WP_062253085.1, WP_062254457.1, WP_008685294.1, WP_062253235.1, WP_062251309.1, WP_062251310.1, WP_008682320.1